Polypeptide chain elongation in Streptomyces eurocidicus

Class: Protein biosynthesis. Proteins placed by automatic annotation (unreviewed entries).

Other members. Genes: efp (AF335_30915, A0A2N8NN25)
